Valine, leucine and isoleucine biosynthesis in unclassified Phascolarctobacterium (metagenomic species pangenome msp_1880)
Subsystem of Gut microbiome atlas model msp_1880, a genome-scale metabolic model of unclassified Phascolarctobacterium (metagenomic species pangenome msp_1880). It holds 12 reactions.
The model file names no subsystems; reactions are grouped by the subsystem or pathway that their identifiers have in BiGG, VMH, KEGG or MetaCyc, so a group may be only a fragment of its pathway.

reaction | equation | compartment | EC | gene rule | PMID
rxn00735 | NADH + CO2 + 2-Oxobutyrate <-> NAD + D-erythro-3-Methylmalate | cytosol | 1.1.1.85 | - | -
rxn02751 | H2O + Citraconate <-> D-erythro-3-Methylmalate | cytosol | - | - | -
3-Carboxy-3-hydroxy-4-methylpentanoate 3-methyl-2-oxobutanoate-lyase | H2O + Acetyl-CoA + 3-Methyl-2-oxobutanoate -> CoA + H+ + 2-Isopropylmalate | cytosol | 2.3.3.13, 4.1.3.12 | - | -
2-Isopropylmalate hydro-lyase | 2-Isopropylmalate <-> H2O + 2-Isopropylmaleate | cytosol | 4.2.1.33 | - | -
3-Isopropylmalate hydro-lyase | 3-Isopropylmalate <-> H2O + 2-Isopropylmaleate | cytosol | 4.2.1.33 | - | -
(R)-2-Methylmalate hydro-lyase | D-Citramalate <-> H2O + Citraconate | cytosol | 4.2.1.35 | - | -
3-Isopropylmalate:NAD+ oxidoreductase | NAD + 3-Isopropylmalate <-> NADH + H+ + 2-isopropyl-3-oxosuccinate | cytosol | 1.1.1.85 | - | -
(R)-2,3-Dihydroxy-3-methylbutanoate:NADP+ oxidoreductase | NADPH + H+ + 2-Oxo-3-hydroxyisovalerate -> NADP + 2,3-Dihydroxy-isovalerate | cytosol | 1.1.1.86 | - | -
2-aceto-2-hydroxybutanoate synthase | Pyruvate + H+ + 2-Oxobutyrate -> CO2 + 2-Aceto-2-hydroxybutanoate | cytosol | 4.1.3.18 | - | -
(S)-2-Aceto-2-hydroxybutanoate:NADP+ oxidoreductase (isomerizing) | 2-Aceto-2-hydroxybutanoate <-> (R)-3-Hydroxy-3-methyl-2-oxopentanoate | cytosol | 1.1.1.86, 5.4.99.3 | - | -
(R)-2,3-Dihydroxy-3-methylpentanoate:NADP+ oxidoreductase | NADPH + H+ + (R)-3-Hydroxy-3-methyl-2-oxopentanoate -> NADP + 2,3-Dihydroxy-3-methylvalerate | cytosol | 1.1.1.86 | - | -
(R)-2,3-Dihydroxy-3-methylpentanoate hydro-lyase | 2,3-Dihydroxy-3-methylvalerate -> H2O + 3MOP | cytosol | 4.2.1.9 | - | -